RNA biosynthesis > RNA polymerase II-dependent transcription > transcription co-activation > MEDIATOR complex > middle module > component MED4
Brassica napus, MapMan bin assignment (PLAZA 5.0)

Identifier: 15.3.4.4.2.1
Parent bin: RNA biosynthesis > RNA polymerase II-dependent transcription > transcription co-activation > MEDIATOR complex > middle module

Genes assigned to this bin (4):
- A10p32880
- C03p01200
- C09p73810
- A03p00930
